One subsystem of KBase model GCF_000219585.1, a genome-scale metabolic model of Nitrosomonas sp. Is79A3: 11 reactions and 13 genes.
The model file names no subsystems; reactions are grouped by the subsystem or pathway that their identifiers have in BiGG, VMH, KEGG or MetaCyc, so a group may be only a fragment of its pathway.

1. ATP:D-ribose 5-phosphotransferase, EC 2.7.1.15
   ATP + D-Ribose ⇌ ADP + H+ + ribose-5-phosphate  (cytosol)
   Genes: NIT79A3_RS09480

2. D-ribose-5-phosphate aldose-ketose-isomerase, EC 5.3.1.6
   ribose-5-phosphate ⇌ D-Ribulose5-phosphate  (cytosol)
   Genes: NIT79A3_RS00875

3. D-Ribulose-5-phosphate 3-epimerase, EC 5.1.3.1
   D-Ribulose5-phosphate ⇌ D-Xylulose5-phosphate  (cytosol)
   Genes: NIT79A3_RS08365

4. D-Xylulose 5-phosphate D-glyceraldehyde-3-phosphate-lyase (adding phosphate; acetyl-phosphate-forming), EC 4.1.2.22, 4.1.2.9
   Phosphate + D-Xylulose5-phosphate → H2O + Glyceraldehyde3-phosphate + Acetylphosphate  (cytosol)
   Genes: NIT79A3_RS00180

5. sedoheptulose-7-phosphate:D-glyceraldehyde-3-phosphate glyceronetransferase, EC 2.2.1.2
   Glyceraldehyde3-phosphate + Sedoheptulose7-phosphate ⇌ D-fructose-6-phosphate + D-Erythrose4-phosphate  (cytosol)
   Genes: NIT79A3_RS00135

6. Sedoheptulose-7-phosphate:D-glyceraldehyde-3-phosphate glycolaldehyde transferase, EC 2.2.1.1
   Glyceraldehyde3-phosphate + Sedoheptulose7-phosphate ⇌ ribose-5-phosphate + D-Xylulose5-phosphate  (cytosol)
   Genes: NIT79A3_RS12380 and NIT79A3_RS02225

7. ATP:D-ribose-5-phosphate diphosphotransferase, EC 2.7.6.1
   ATP + ribose-5-phosphate ⇌ AMP + H+ + PRPP  (cytosol)
   Genes: NIT79A3_RS17055

8. Deoxyribokinase, EC 2.7.1.15
   ADP + H+ + deoxyribose-5-phosphate ⇌ ATP + Thyminose  (cytosol)
   Genes: NIT79A3_RS09480

9. beta-D-Glucose-6-phosphate:NADP+ 1-oxoreductase, EC 1.1.1.49
   NADP + beta-D-Glucose 6-phosphate ⇌ NADPH + H+ + 6-phospho-D-glucono-1-5-lactone  (cytosol)
   Genes: NIT79A3_RS12390 and NIT79A3_RS00150

10. 6-Phospho-D-glucono-1,5-lactone lactonohydrolase, EC 3.1.1.31
   H2O + 6-phospho-D-glucono-1-5-lactone → H+ + 6-Phospho-D-gluconate  (cytosol)
   Genes: NIT79A3_RS02690

11. 6-Phospho-D-gluconate:NADP+ 2-oxidoreductase (decarboxylating), EC 1.1.1.351, 1.1.1.44
   NADP + 6-Phospho-D-gluconate → NADPH + CO2 + D-Ribulose5-phosphate  (cytosol)
   Genes: NIT79A3_RS12395 and NIT79A3_RS00145

Genes: NIT79A3_RS00875, NIT79A3_RS09480, NIT79A3_RS08365, NIT79A3_RS02690, NIT79A3_RS00135, NIT79A3_RS17055, NIT79A3_RS12395, NIT79A3_RS00145, NIT79A3_RS00180, NIT79A3_RS12380, NIT79A3_RS02225, NIT79A3_RS12390, NIT79A3_RS00150

Subsystem: Pentose phosphate pathway